Pyridoxine 5'-phosphate biosynthesis in Pseudothauera rhizosphaerae

Class: Cofactor biosynthesis. Proteins placed by automatic annotation (unreviewed entries).

Sub-pathway: pyridoxine 5'-phosphate from D-erythrose 4-phosphate
Step 3 of 5: phosphoserine transaminase (EC 2.6.1.52). Genes: serC (E6O51_02665, A0A4S4AW70)
  4-(phosphooxy)-L-threonine + 2-oxoglutarate = (R)-3-hydroxy-2-oxo-4-phosphooxybutanoate + L-glutamate [RHEA:16573]
  O-phospho-L-serine + 2-oxoglutarate = 3-phosphooxypyruvate + L-glutamate [RHEA:14329]
Step 4 of 5: 4-hydroxythreonine-4-phosphate dehydrogenase (EC 1.1.1.262). Genes: pdxA (E6O51_03635, A0A4S4AWM8)
  4-(phosphooxy)-L-threonine + NAD(+) = 3-amino-2-oxopropyl phosphate + CO2 + NADH [RHEA:32275]
Step 5 of 5: pyridoxine 5'-phosphate synthase (EC 2.6.99.2). Genes: pdxJ (E6O51_11715, A0A4S4AN40)
  3-amino-2-oxopropyl phosphate + 1-deoxy-D-xylulose 5-phosphate = pyridoxine 5'-phosphate + phosphate + 2 H2O + H(+) [RHEA:15265]
